Organism: Solanum lycopersicum
Source: MapMan bin assignment (MapMan store resource 539)

Genes assigned to this bin (1):
- LOC101255711 (cytidine deaminase 1)

MapMan bin: Nucleotide metabolism > pyrimidines > catabolism > cytidine deaminase (CDA)
Identifier: 6.2.4.2
Parent bin: Nucleotide metabolism > pyrimidines > catabolism
